Pathway: Carotenoid biosynthesis - Methylocystis parvus
KEGG pathway mpar00906
Organism: Methylocystis parvus (Prokaryotes > Bacteria > Alphaproteobacteria > Methylocystis)
Projected from a reference pathway through KEGG orthologs, so not all of it need apply to this organism.
Only part of this genome's gene assignments is listed here.
Class: Metabolism > Metabolism of terpenoids and polyketides

Reactions
- Geranylgeranyl diphosphate => Prephytoene diphosphate. 2 Geranylgeranyl diphosphate <=> Diphosphate + Prephytoene diphosphate (R02065, EC 2.5.1.32). Catalysed by 15-cis-phytoene synthase: F7D14_19495.
- Prephytoene diphosphate => 15-cis-Phytoene. Prephytoene diphosphate <=> Diphosphate + 15-cis-Phytoene (R04218, EC 2.5.1.32). Catalysed by 15-cis-phytoene synthase: F7D14_19495.
- 3,4-Dehydrorhodopin => Anhydrorhodovibrin. 3,4-Dehydrorhodopin + S-Adenosyl-L-methionine <=> Anhydrorhodovibrin + S-Adenosyl-L-homocysteine (R07521, EC 2.1.1.210). Catalysed by demethylspheroidene O-methyltransferase: F7D14_00815.
- Hydroxyspirilloxanthin => Spirilloxanthin. Hydroxyspirilloxanthin + S-Adenosyl-L-methionine <=> Spirilloxanthin + S-Adenosyl-L-homocysteine (R07524, EC 2.1.1.210). Catalysed by demethylspheroidene O-methyltransferase: F7D14_00815.
- 1'-Hydroxy-1',2'-dihydro-beta,psi-caroten-4'-one => Thiothece-474. 1'-Hydroxy-1',2'-dihydro-beta,psi-caroten-4'-one + S-Adenosyl-L-methionine <=> Thiothece-474 + S-Adenosyl-L-homocysteine (R12753, EC 2.1.1.210). Catalysed by demethylspheroidene O-methyltransferase: F7D14_00815.
- Prephytoene diphosphate => 15-cis-Phytoene. Prephytoene diphosphate <=> all-trans-Phytoene + Diphosphate (R07270, EC 2.5.1.32). Catalysed by 15-cis-phytoene synthase: F7D14_19495.
- Chloroxanthin => 3,4-Dihydrospheroidene. Chloroxanthin + S-Adenosyl-L-methionine <=> 3,4-Dihydrospheroidene + S-Adenosyl-L-homocysteine (R07533, EC 2.1.1.210). Catalysed by demethylspheroidene O-methyltransferase: F7D14_00815.
- Demethylspheroidene => Spheroidene. Demethylspheroidene + S-Adenosyl-L-methionine <=> Spheroidene + S-Adenosyl-L-homocysteine (R07535, EC 2.1.1.210). Catalysed by demethylspheroidene O-methyltransferase: F7D14_00815.
- 1-Hydroxy-1,2-dihydrolycopene => 3,4-Dihydroanhydrorhodovibrin. 1-Hydroxy-1,2-dihydrolycopene + S-Adenosyl-L-methionine <=> 3,4-Dihydroanhydrorhodovibrin + S-Adenosyl-L-homocysteine (R07527, EC 2.1.1.210). Catalysed by demethylspheroidene O-methyltransferase: F7D14_00815.
- 3',4'-Dihydrorhodovibrin => 3,4,3',4'-Tetrahydrospirilloxanthin. 3',4'-Dihydrorhodovibrin + S-Adenosyl-L-methionine <=> 3,4,3',4'-Tetrahydrospirilloxanthin + S-Adenosyl-L-homocysteine (R07529, EC 2.1.1.210). Catalysed by demethylspheroidene O-methyltransferase: F7D14_00815.
